Organism: Pseudidiomarina marina. Proteins placed by automatic annotation (unreviewed entries).

Sub-pathway: N(2)-acetyl-L-ornithine from L-glutamate
Step 2 of 4: acetylglutamate kinase (EC 2.7.2.8). Genes: argB (CWI76_08975, A0A432YDU5)
  N-acetyl-L-glutamate + ATP = N-acetyl-L-glutamyl 5-phosphate + ADP [RHEA:14629]
Step 3 of 4: N-acetyl-gamma-glutamyl-phosphate reductase (EC 1.2.1.38). Genes: argC (CWI76_08980, A0A432YEL3)
  N-acetyl-L-glutamate 5-semialdehyde + phosphate + NADP(+) = N-acetyl-L-glutamyl 5-phosphate + NADPH + H(+) [RHEA:21588]
Step 4 of 4: acetylornithine transaminase (EC 2.6.1.11). Genes: argD (CWI76_09855, A0A432YEG2)
  N(2)-acetyl-L-ornithine + 2-oxoglutarate = N-acetyl-L-glutamate 5-semialdehyde + L-glutamate [RHEA:18049]

Sub-pathway: carbamoyl phosphate from bicarbonate
Step 1 of 1: carbamoyl-phosphate synthase (glutamine-hydrolyzing) (EC 6.3.5.5). Genes: carA (CWI76_04655, A0A432YKQ1)
  hydrogencarbonate + L-glutamine + 2 ATP + H2O = carbamoyl phosphate + L-glutamate + 2 ADP + phosphate + 2 H(+) [RHEA:18633]
  L-glutamine + H2O = L-glutamate + NH4(+) [RHEA:15889]
Step 1 of 1: carbamoyl-phosphate synthase (glutamine-hydrolyzing) (EC 6.3.5.5); carbamoyl-phosphate synthase (ammonia) (EC 6.3.4.16). Genes: carB (CWI76_04650, A0A432YKR2)
  hydrogencarbonate + L-glutamine + 2 ATP + H2O = carbamoyl phosphate + L-glutamate + 2 ADP + phosphate + 2 H(+) [RHEA:18633]
  hydrogencarbonate + NH4(+) + 2 ATP = carbamoyl phosphate + 2 ADP + phosphate + 2 H(+) [RHEA:18029]

Sub-pathway: L-arginine from L-ornithine and carbamoyl phosphate
Step 2 of 3: argininosuccinate synthase (EC 6.3.4.5). Genes: argG (CWI76_08965, A0A432YDV3)
  L-citrulline + L-aspartate + ATP = 2-(N(omega)-L-arginino)succinate + AMP + diphosphate + H(+) [RHEA:10932]
Step 3 of 3: argininosuccinate lyase (EC 4.3.2.1); amino-acid N-acetyltransferase (EC 2.3.1.1). Genes: argH (CWI76_08960, A0A432YDZ9)
  2-(N(omega)-L-arginino)succinate = fumarate + L-arginine [RHEA:24020]
  L-glutamate + acetyl-CoA = N-acetyl-L-glutamate + CoA + H(+) [RHEA:24292]

Not placed at a step:
Other members. Genes: argR (CWI76_06185, A0A432YFK7)

Pathway: L-arginine biosynthesis (amino-acid biosynthesis) in Pseudidiomarina marina.
